L-lysine biosynthesis via AAA pathway in Pseudorhodobacter antarcticus

Class: Amino-acid biosynthesis. Proteins placed by automatic annotation (unreviewed entries).

Sub-pathway: L-lysine from L-alpha-aminoadipate (fungal route)
Step 3 of 3: saccharopine dehydrogenase (NAD(+), L-lysine-forming) (EC 1.5.1.7). Genes: SAMN05216227_101139 (A0A1H8FK73)
  L-saccharopine + NAD(+) + H2O = L-lysine + 2-oxoglutarate + NADH + H(+) [RHEA:12440]
